Organism: Solanum lycopersicum
Source: MapMan bin assignment (PLAZA 5.0)

Genes assigned to this bin (3):
- LOC101267772 (uncharacterized LOC101267772)
- LOC101258746 (uncharacterized LOC101258746)
- LOC101268525 (uncharacterized LOC101268525)

MapMan bin: Solute transport > carrier-mediated transport > APC superfamily > aromatic amino acid transporter (HAAAP)
Identifier: 24.2.3.8
Parent bin: Solute transport > carrier-mediated transport > APC superfamily
